Organism: Odocoileus virginianus. Proteins placed by automatic annotation (unreviewed entries).

Member: carnitine O-palmitoyltransferase (EC 2.3.1.21). Genes: CPT1B (A0A6J0VVW5)
  (R)-carnitine + hexadecanoyl-CoA = O-hexadecanoyl-(R)-carnitine + CoA [RHEA:12661]
Member: carnitine O-palmitoyltransferase (EC 2.3.1.21); carnitine O-octanoyltransferase (EC 2.3.1.137). Genes: CPT2 (A0A6J0VP75)
  (R)-carnitine + hexadecanoyl-CoA = O-hexadecanoyl-(R)-carnitine + CoA [RHEA:12661]
  octanoyl-CoA + (R)-carnitine = O-octanoyl-(R)-carnitine + CoA [RHEA:17177]
  4,8-dimethylnonanoyl-CoA + (R)-carnitine = O-4,8-dimethylnonanoyl-(R)-carnitine + CoA [RHEA:44860]
  (R)-carnitine + (9Z)-octadecenoyl-CoA = O-(9Z)-octadecenoyl-(R)-carnitine + CoA [RHEA:44856]
  eicosanoyl-CoA + (R)-carnitine = O-eicosanoyl-(R)-carnitine + CoA [RHEA:44844]
  tetradecanoyl-CoA + (R)-carnitine = O-tetradecanoyl-(R)-carnitine + CoA [RHEA:44832]
  decanoyl-CoA + (R)-carnitine = O-decanoyl-(R)-carnitine + CoA [RHEA:44828]
  (R)-carnitine + octadecanoyl-CoA = O-octadecanoyl-(R)-carnitine + CoA [RHEA:44840]
  (9Z)-tetradecenoyl-CoA + (R)-carnitine = O-(9Z)-tetradecenoyl-(R)-carnitine + CoA [RHEA:44848]
  dodecanoyl-CoA + (R)-carnitine = O-dodecanoyl-R-carnitine + CoA [RHEA:40279]
  (5Z)-tetradecenoyl-CoA + (R)-carnitine = O-(5Z)-tetradecenoyl-(R)-carnitine + CoA [RHEA:44852]
Member: enoyl-CoA hydratase (EC 4.2.1.17); long-chain-3-hydroxyacyl-CoA dehydrogenase (EC 1.1.1.211). Genes: HADHA (A0A6J0Z5S6)
  a (3S)-3-hydroxyacyl-CoA = a (2E)-enoyl-CoA + H2O [RHEA:16105]
  a 4-saturated-(3S)-3-hydroxyacyl-CoA = a (3E)-enoyl-CoA + H2O [RHEA:20724]
  (3S)-hydroxyhexadecanoyl-CoA + NAD(+) = 3-oxohexadecanoyl-CoA + NADH + H(+) [RHEA:31159]
  (3S)-hydroxydecanoyl-CoA + NAD(+) = 3-oxodecanoyl-CoA + NADH + H(+) [RHEA:31187]
  (3S)-hydroxyhexadecanoyl-CoA = (2E)-hexadecenoyl-CoA + H2O [RHEA:31163]
  (3S)-hydroxyoctanoyl-CoA + NAD(+) = 3-oxooctanoyl-CoA + NADH + H(+) [RHEA:31195]
  (3S)-3-hydroxydodecanoyl-CoA + NAD(+) = 3-oxododecanoyl-CoA + NADH + H(+) [RHEA:31179]
  (3S)-hydroxytetradecanoyl-CoA + NAD(+) = 3-oxotetradecanoyl-CoA + NADH + H(+) [RHEA:31167]
  (3S)-hydroxyoctanoyl-CoA = (2E)-octenoyl-CoA + H2O [RHEA:31199]
  (3S)-3-hydroxydodecanoyl-CoA = (2E)-dodecenoyl-CoA + H2O [RHEA:31075]
  1'-[1,2-di-(9Z,12Z-octadecadienoyl)-sn-glycero-3-phospho]-3'-[1-(9Z,12Z-octadecadienoyl)-sn-glycero-3-phospho]-glycerol + (9Z,12Z)-octadecadienoyl-CoA = 1',3'-bis-[1,2-di-(9Z,12Z-octadecadienoyl)-sn-glycero-3-phospho]-glycerol + CoA [RHEA:43672]
  a long-chain (3S)-3-hydroxy fatty acyl-CoA + NAD(+) = a long-chain 3-oxo-fatty acyl-CoA + NADH + H(+) [RHEA:52656]
  1'-[1,2-di-(9Z,12Z-octadecadienoyl)-sn-glycero-3-phospho]-3'-[1-(9Z,12Z-octadecadienoyl)-sn-glycero-3-phospho]-glycerol + (9Z)-octadecenoyl-CoA = 1'-[1,2-di-(9Z,12Z-octadecadienoyl)-sn-glycero-3-phospho]-3'-[1-(9Z,12Z-octadecadienoyl)-2-(9Z-octadecenoyl)-sn-glycero-3-phospho]-glycerol + CoA [RHEA:43676]
  1'-[1,2-di-(9Z,12Z-octadecadienoyl)-sn-glycero-3-phospho]-3'-[1-(9Z,12Z-octadecadienoyl)-sn-glycero-3-phospho]-glycerol + hexadecanoyl-CoA = 1'-[1,2-di-(9Z,12Z-octadecadienoyl)-sn-glycero-3-phospho]-3'-[1-(9Z,12Z-octadecadienoyl)-2-hexadecanoyl-sn-glycero-3-phospho]-glycerol + CoA [RHEA:43680]
Member: 3-hydroxyacyl-CoA dehydrogenase (EC 1.1.1.35); enoyl-CoA hydratase (EC 4.2.1.17); Delta(3)-Delta(2)-enoyl-CoA isomerase (EC 5.3.3.8). Genes: EHHADH (A0A6J0VMK2)
  a (3S)-3-hydroxyacyl-CoA + NAD(+) = a 3-oxoacyl-CoA + NADH + H(+) [RHEA:22432]
  a 4-saturated-(3S)-3-hydroxyacyl-CoA = a (3E)-enoyl-CoA + H2O [RHEA:20724]
  a (3E)-enoyl-CoA = a 4-saturated (2E)-enoyl-CoA [RHEA:45228]
  a (3Z)-enoyl-CoA = a 4-saturated (2E)-enoyl-CoA [RHEA:45900]
  (3S)-hydroxyhexadecanoyl-CoA + NAD(+) = 3-oxohexadecanoyl-CoA + NADH + H(+) [RHEA:31159]
  (3S)-hydroxyhexanoyl-CoA = (2E)-hexenoyl-CoA + H2O [RHEA:30547]
  (3S)-hydroxydecanoyl-CoA = (2E)-decenoyl-CoA + H2O [RHEA:31191]
  (3S)-hydroxydecanoyl-CoA + NAD(+) = 3-oxodecanoyl-CoA + NADH + H(+) [RHEA:31187]
  (3E)-decenoyl-CoA = (2E)-decenoyl-CoA [RHEA:45752]
  (3E)-hexenoyl-CoA = (2E)-hexenoyl-CoA [RHEA:45736]
  (3S)-hydroxyhexadecanoyl-CoA = (2E)-hexadecenoyl-CoA + H2O [RHEA:31163]
  (3Z)-hexenoyl-CoA = (2E)-hexenoyl-CoA [RHEA:45748]
  (3E,5Z)-octadienoyl-CoA = (2E,5Z)-octadienoyl-CoA [RHEA:49932]
  (3E,5Z)-tetradecadienoyl-CoA = (2E,5Z)-tetradecadienoyl-CoA [RHEA:47464]
  (2S,3S)-3-hydroxy-2-methylbutanoyl-CoA = (2E)-2-methylbut-2-enoyl-CoA + H2O [RHEA:31119]
  (2E)-hexadecenedioyl-CoA + H2O = (3S)-hydroxyhexadecanedioyl-CoA [RHEA:40259]
  (3S)-hydroxyhexadecanedioyl-CoA + NAD(+) = 3-oxohexadecanedioyl-CoA + NADH + H(+) [RHEA:40267]
Member. Genes: CROT (A0A6J0Z5I5)
  4,8-dimethylnonanoyl-CoA + (R)-carnitine = O-4,8-dimethylnonanoyl-(R)-carnitine + CoA [RHEA:44860]
Other members. Genes: ECH1 (A0A6J0VKQ4), CPT1A (A0A6J0WSR6), CPT1C (A0A6J0WTU7)

Pathway: fatty acid beta-oxidation (lipid metabolism) in Odocoileus virginianus.
